Organism: Veillonella rodentium. Proteins placed by automatic annotation (unreviewed entries).

Member: D-alanine--D-alanine ligase (EC 6.3.2.4). Genes: ddlB (SAMEA44547418_01180, A0A239ZC76)
  2 D-alanine + ATP = D-alanyl-D-alanine + ADP + phosphate + H(+) [RHEA:11224]
Member: UDP-N-acetylmuramate dehydrogenase (EC 1.3.1.98). Genes: murB (SAMEA44547418_01405, A0A239ZIB5)
  UDP-N-acetyl-alpha-D-muramate + NADP(+) = UDP-N-acetyl-3-O-(1-carboxyvinyl)-alpha-D-glucosamine + NADPH + H(+) [RHEA:12248]
Member: glutamate racemase (EC 5.1.1.3). Genes: murI (SAMEA44547418_00447, A0A239YJ69)
  L-glutamate = D-glutamate [RHEA:12813]
Member: UDP-N-acetylmuramoyl-L-alanine--D-glutamate ligase (EC 6.3.2.9). Genes: murD (SAMEA44547418_01183, A0A239ZC82)
  UDP-N-acetyl-alpha-D-muramoyl-L-alanine + D-glutamate + ATP = UDP-N-acetyl-alpha-D-muramoyl-L-alanyl-D-glutamate + ADP + phosphate + H(+) [RHEA:16429]
Member: UDP-N-acetylglucosamine 1-carboxyvinyltransferase (EC 2.5.1.7). Genes: murAA (SAMEA44547418_00539, A0A239YMY5)
  phosphoenolpyruvate + UDP-N-acetyl-alpha-D-glucosamine = UDP-N-acetyl-3-O-(1-carboxyvinyl)-alpha-D-glucosamine + phosphate [RHEA:18681]
Member: UDP-N-acetylmuramate--L-alanine ligase (EC 6.3.2.8). Genes: murC (SAMEA44547418_01181, A0A239ZAR8)
  UDP-N-acetyl-alpha-D-muramate + L-alanine + ATP = UDP-N-acetyl-alpha-D-muramoyl-L-alanine + ADP + phosphate + H(+) [RHEA:23372]
Member: UDP-N-acetylmuramoyl-L-alanyl-D-glutamate--2,6-diaminopimelate ligase (EC 6.3.2.13). Genes: murE (SAMEA44547418_01186, A0A239ZCN2)
  UDP-N-acetyl-alpha-D-muramoyl-L-alanyl-D-glutamate + meso-2,6-diaminopimelate + ATP = UDP-N-acetyl-alpha-D-muramoyl-L-alanyl-gamma-D-glutamyl-meso-2,6-diaminopimelate + ADP + phosphate + H(+) [RHEA:23676]
Member: peptidoglycan glycosyltransferase (EC 2.4.99.28). Genes: mrdB (SAMEA44547418_01304, A0A239ZG96)
  [GlcNAc-(1->4)-Mur2Ac(oyl-L-Ala-gamma-D-Glu-L-Lys-D-Ala-D-Ala)](n)-di-trans,octa-cis-undecaprenyl diphosphate + beta-D-GlcNAc-(1->4)-Mur2Ac(oyl-L-Ala-gamma-D-Glu-L-Lys-D-Ala-D-Ala)-di-trans,octa-cis-undecaprenyl diphosphate = [GlcNAc-(1->4)-Mur2Ac(oyl-L-Ala-gamma-D-Glu-L-Lys-D-Ala-D-Ala)](n+1)-di-trans,octa-cis-undecaprenyl diphosphate + di-trans,octa-cis-undecaprenyl diphosphate + H(+) [RHEA:23708]
Member: UDP-N-acetylmuramoyl-tripeptide--D-alanyl-D-alanine ligase (EC 6.3.2.10). Genes: murF (SAMEA44547418_01185, A0A239ZB31)
  D-alanyl-D-alanine + UDP-N-acetyl-alpha-D-muramoyl-L-alanyl-gamma-D-glutamyl-meso-2,6-diaminopimelate + ATP = UDP-N-acetyl-alpha-D-muramoyl-L-alanyl-gamma-D-glutamyl-meso-2,6-diaminopimeloyl-D-alanyl-D-alanine + ADP + phosphate + H(+) [RHEA:28374]
Member: phospho-N-acetylmuramoyl-pentapeptide-transferase (EC 2.7.8.13). Genes: mraY_1 (SAMEA44547418_01184, A0A239ZCL4)
  UDP-N-acetyl-alpha-D-muramoyl-L-alanyl-gamma-D-glutamyl-meso-2,6-diaminopimeloyl-D-alanyl-D-alanine + di-trans,octa-cis-undecaprenyl phosphate = di-trans,octa-cis-undecaprenyl diphospho-N-acetyl-alpha-D-muramoyl-L-alanyl-D-glutamyl-meso-2,6-diaminopimeloyl-D-alanyl-D-alanine + UMP [RHEA:28386]
Member: undecaprenyldiphospho-muramoylpentapeptide beta-N-acetylglucosaminyltransferase (EC 2.4.1.227). Genes: murG (SAMEA44547418_01182, A0A239ZAS6)
  di-trans,octa-cis-undecaprenyl diphospho-N-acetyl-alpha-D-muramoyl-L-alanyl-D-glutamyl-meso-2,6-diaminopimeloyl-D-alanyl-D-alanine + UDP-N-acetyl-alpha-D-glucosamine = di-trans,octa-cis-undecaprenyl diphospho-[N-acetyl-alpha-D-glucosaminyl-(1->4)]-N-acetyl-alpha-D-muramoyl-L-alanyl-D-glutamyl-meso-2,6-diaminopimeloyl-D-alanyl-D-alanine + UDP + H(+) [RHEA:31227]

Pathway: peptidoglycan biosynthesis (cell wall biogenesis) in Veillonella rodentium.
